# Carbohydrate metabolism > fermentation > acetic acid biosynthesis > alcohol dehydrogenase (ADH)

Organism: Chenopodium quinoa
Source: MapMan bin assignment (PLAZA 5.0)

Genes assigned to this bin (4):
LOC110731861, LOC110725791, LOC110728096, AUR62026788

Identifier: 3.11.1.2
Parent bin: Carbohydrate metabolism > fermentation > acetic acid biosynthesis
